Organism: Lolium perenne
Source: MapMan bin assignment (PLAZA 5.0)

Genes assigned to this bin (1):
- V3.Lp_scaffold_698G26

MapMan bin: RNA processing > organelle machinery > pre-mRNA splicing > plastidial RNA splicing > group-II intron splicing > splicing factor (CRS1)
Identifier: 16.11.4.1.1.8
Parent bin: RNA processing > organelle machinery > pre-mRNA splicing > plastidial RNA splicing > group-II intron splicing
